Monobactam biosynthesis - Streptomyces antimycoticus
KEGG pathway sant00261
Organism: Streptomyces antimycoticus (Prokaryotes > Bacteria > Actinomycetota > Streptomyces)
Derived from the reference map by orthology, which does not show that the pathway is active here.
Only part of this genome's gene assignments is listed here.
Class: Metabolism > Biosynthesis of other secondary metabolites

Monobactams are beta-lactam antibiotics containing a monocyclic beta-lactam nucleus, which is structurally different from penicillin and cephalosporin core structures with another fused ring. This diagram shows biosynthesis of nocardicin A, a naturally occurring monobactam, via the pentapeptide formed by condensation of L-4-hydroxyphenylglycine (L-pHPG), L-arginine and L-serine. Other naturally occurring monobactams are also shown but the biosynthetic pathway is not yet fully characterized. Sulfazecin and other 3-aminomonobactamic acid derivatives are derived from serine or threonine, and tabtoxinine-beta-lactam is a phytotoxin. Aztreonam, a synthetic monobactam originally isolated as SQ 26,180 from Chromobacterium violaceum, is the first clinically used monobactam.

## Reactions
- L-4-Hydroxyphenylglycine + L-Arginine + L-Serine => Nocardicin G. 5 ATP + 3 L-4-Hydroxyphenylglycine + L-Arginine + L-Serine + H2O <=> 5 AMP + 5 Diphosphate + Nocardicin G + L-4-Hydroxyphenylglycyl-L-arginine (R10880). Catalysed by MbtH protein: QR300_24005, QR300_27960.
- L-Aspartate => 4-Phospho-L-aspartate. ATP + L-Aspartate <=> ADP + 4-Phospho-L-aspartate (R00480, EC 2.7.2.4). Catalysed by aspartate kinase: QR300_22925.
- Sulfate => Adenylyl sulfate. ATP + Sulfate <=> Diphosphate + Adenylyl sulfate (R00529, EC 2.7.7.4). Catalysed by sulfate adenylyltransferase subunit 1: QR300_08225, QR300_11770; sulfate adenylyltransferase subunit 2: cysD (QR300_08230), cysD (QR300_11765).
- Pyruvate + L-Aspartate 4-semialdehyde => (2S,4S)-4-Hydroxy-2,3,4,5-tetrahydrodipicolinate. L-Aspartate 4-semialdehyde + Pyruvate <=> (2S,4S)-4-Hydroxy-2,3,4,5-tetrahydrodipicolinate + H2O (R10147, EC 4.3.3.7). Catalysed by 4-hydroxy-tetrahydrodipicolinate synthase: dapA (QR300_03255), QR300_09640, dapA (QR300_13050), QR300_32435, QR300_40620.
- (2S,4S)-4-Hydroxy-2,3,4,5-tetrahydrodipicolinate => 2,3,4,5-Tetrahydrodipicolinate. 2,3,4,5-Tetrahydrodipicolinate + NAD+ + H2O <=> (2S,4S)-4-Hydroxy-2,3,4,5-tetrahydrodipicolinate + NADH + H+ (R04198, EC 1.17.1.8). Catalysed by 4-hydroxy-tetrahydrodipicolinate reductase: dapB (QR300_13075).
- (2S,4S)-4-Hydroxy-2,3,4,5-tetrahydrodipicolinate => 2,3,4,5-Tetrahydrodipicolinate. 2,3,4,5-Tetrahydrodipicolinate + NADP+ + H2O <=> (2S,4S)-4-Hydroxy-2,3,4,5-tetrahydrodipicolinate + NADPH + H+ (R04199, EC 1.17.1.8). Catalysed by 4-hydroxy-tetrahydrodipicolinate reductase: dapB.
- L-Tyrosine + 4-Hydroxyphenylglyoxylate => L-4-Hydroxyphenylglycine + 3-(4-Hydroxyphenyl)pyruvate. 4-Hydroxyphenylglyoxylate + L-Tyrosine <=> L-4-Hydroxyphenylglycine + 3-(4-Hydroxyphenyl)pyruvate (R06626, EC 2.6.1.103). Catalysed by (S)-3,5-dihydroxyphenylglycine transaminase: QR300_24020.
- 3-(4-Hydroxyphenyl)pyruvate => (S)-4-Hydroxymandelate. 3-(4-Hydroxyphenyl)pyruvate + Oxygen <=> (S)-4-Hydroxymandelate + CO2 (R06632, EC 1.13.11.46). Catalysed by 4-hydroxymandelate synthase: hppD (QR300_24025).

## Other genes on the map
- QR300_22930: aspartate-semialdehyde dehydrogenase [K00133; EC 1.2.1.11]
- QR300_28180: aspartate-semialdehyde dehydrogenase [K00133; EC 1.2.1.11]
